Cadherin signaling - Oncorhynchus gorbuscha (pink salmon) (part 1 of 2)
KEGG pathway ogo04519
Organism: Oncorhynchus gorbuscha (pink salmon) (Eukaryotes > Animals > Fishes > other Teleostei)
Projected from a reference pathway through KEGG orthologs, so not all of it need apply to this organism.

[Interactions and regulation (reference wiring, genes placed by orthology)]
- The complex of wasf1 + 124044312 [ABI2] + 124002905 [C3ORF10] + 123996510 [CYFIP] activates arpc5la group (arpc5la, arpc5b, arpc4, arpc1b, 124010005 [ARPC5], 124016660 [ARPC5], 124040977 [ARPC5], 124003036 [ARPC4], 124003321 [ARPC4], 124020486 [ARPC4], 124006976 [ARPC3], 124049025 [ARPC3], zgc:86896, 124029837 [ARPC1A_B], 124008485 [ACTR3], 124010963 [ACTR3], 124039143 [ACTR3], 124041653 [ACTR3], 124043769 [ACTR3], 124003406 [ACTR2], 124008230 [ACTR2], 124014545 [ACTR2], 124015908 [ACTR2], 124020008 [ACTR2], 124008343 [ARPC2], 124011024 [ARPC2]).
- arpc5la group activates 124018122 [ACTB_G1] group (124018122 [ACTB_G1], 124018126 [ACTB_G1], 124020513 [ACTB_G1], 124020515 [ACTB_G1], 124020522 [ACTB_G1], 124020523 [ACTB_G1], 124020524 [ACTB_G1], 124020527 [ACTB_G1], 124020528 [ACTB_G1], 124020529 [ACTB_G1], 124020530 [ACTB_G1], 124020570 [ACTB_G1], 124023636 [ACTB_G1], 124024168 [ACTB_G1], 124030037 [ACTB_G1]).
- wnt1 group (wnt1, wnt2ba, wnt5b, wnt5a, wnt7ba, wnt7ab, wnt7bb, wnt10b, wnt11f2, wnt9a, 123995807 [WNT16], 124014327 [WNT16], 123996348 [WNT4], 124003452 [WNT4], 124005200 [WNT4], 124020085 [WNT4], 124032275 [WNT1], 124003332 [WNT2], 124003958 [WNT2], 124033649 [WNT2], 124009194 [WNT3], 124039213 [WNT3], 124040891 [WNT3], 124048250 [WNT3], 124042034 [WNT6], 124043804 [WNT6], 124014286 [WNT7], 124038508 [WNT7], 124045673 [WNT7], 123994162 [WNT8], 123994163 [WNT8], 124037259 [WNT8], 124040722 [WNT8], 124016096 [WNT10], 124032273 [WNT10], 124043805 [WNT10], 123994207 [WNT11], 123994527 [WNT11], 124000859 [WNT11], 124000159 [WNT9], 124015035 [WNT9], 124016107 [WNT9], 124041738 [WNT9]) activates fzd8a group (fzd8a, fzd5, 123992888 [FZD9_10], 123994672 [FZD9_10], 123999930 [FZD9_10], 124005583 [FZD9_10], 124034370 [FZD9_10], 124036239 [FZD9_10], 123996591 [FZD2], 124000131 [FZD2], 124016184 [FZD2], 124008424 [FZD5_8], 124010234 [FZD5_8], 124041917 [FZD5_8], 123990959 [FZD3], 123995842 [FZD3], 124002285 [FZD3], 124046323 [FZD3], 123997942 [FZD1_7], 124005987 [FZD1_7], 124008527 [FZD1_7], 124011354 [FZD1_7], 124035089 [FZD1_7], 124035183 [FZD1_7], 124043435 [FZD1_7], 123992551 [FZD4], 124006474 [FZD4], 123997964 [FZD6], 124005711 [FZD6]).
- fzd8a group activates dvl2 group (dvl2, 123994753 [DVL], 123994803 [DVL], 124009757 [DVL], 124014234 [DVL], 124032088 [DVL], 124041993 [DVL], 124045909 [DVL]).
- dvl2 group inhibits the complex of 124008362 [GSK3B] group (124008362 [GSK3B], 124010592 [GSK3B], 124044135 [GSK3B], 124045724 [GSK3B]) + axin2 group (axin2, 123999048 [AXIN1], 124015509 [AXIN1], 124018420 [AXIN1], 124003295 [AXIN2], 124016207 [AXIN2]) + apc2 group (apc2, 123997885 [APC], 123999237 [APC], 124048605 [APC]).
- cdh2 group (cdh2, cdh13, 124009488 [CDH2], 124019051 [CDH2], 124041781 [CDH2], 124009912 [CDH7], 124039174 [CDH7], 124000216 [CDH13], 124033151 [CDH16], 123998301 [CDH17], 123991125 [CDH18], 124048539 [CDH23], 124033841 [CDH1], 124033842 [CDH1], 124035818 [CDH1]) dissociates from ctnnd1 group (ctnnd1, ctnnd2a, ctnnd2b, 123993433 [CTNND1], 124009838 [CTNND2]) and ctnnb1.
- ctnnd1 group activates vav3b.
- vav3b activates cdc42 group (cdc42, 123998093 [CDC42], 124002587 [CDC42], 124005201 [CDC42], 124012088 [CDC42], 124032027 [CDC42], 124043562 [CDC42], 124045901 [CDC42]) and 124020928 [RAC1] group (124020928 [RAC1], 124039028 [RAC1], 124040200 [RAC1], 124015428 [RAC2]).
- ctnnb1 indirectly activates ctnnb1.
- ctnnb1 dissociates from 123993760 [CTNNA] group (123993760 [CTNNA], 124001287 [CTNNA], 124010999 [CTNNA], 124012776 [CTNNA]).
- ctnnb1 activates the complex of tcf7l2 group (tcf7l2, tcf7l1a, 124001502 [LEF1], 123999056 [TCF7], 124013670 [TCF7], 124039973 [TCF7L2], 124034311 [TCF7L1], 124036311 [TCF7L1], 124049101 [TCF7L1]) + crebbpa group (crebbpa, 123998802 [EP300], 123999415 [EP300], 124015936 [EP300], 124038761 [EP300], 124040150 [EP300]).
- 123993760 [CTNNA] group inhibits ikbkb group (ikbkb, ikbkg, 124039858 [IKBKA], 124048289 [IKBKA], 124048544 [IKBKA], 124045443 [IKBKG]).
- ikbkb group activates nfkbiab group (nfkbiab, 123991576 [NFKBIA], 124001492 [NFKBIA], 124019341 [NFKBIA]) by phosphorylation.
- nfkbiab group dissociates from the complex of 123993319 [NFKB1]/124011515 [NFKB1] + 124008159 [RELA]/124014577 [RELA].
- rock2a group (rock2a, 124009341 [ROCK1], 124041728 [ROCK1], 123990551 [ROCK2], 124046572 [ROCK2]) indirectly activates ikbkb group.
- 124008362 [GSK3B] group inhibits ctnnb1 by phosphorylation.
- The complex of 123993294 [PCDHA] group (123993294 [PCDHA], 124008233 [PCDHA], 124011672 [PCDHA], 124017536 [PCDHA]) + 124011542 [PCDHB] + 124008017 [PCDHGC] inhibits ptk2ba/123990476 [PTK2B]/124019145 [PTK2B] and ptk2aa/124005058 [PTK2]/124012359 [PTK2].
- ptk2ba/123990476 [PTK2B]/124019145 [PTK2B] inhibits 124020928 [RAC1] group.
- ptk2ba/123990476 [PTK2B]/124019145 [PTK2B] inhibits 124008362 [GSK3B] group by phosphorylation.
- 124020928 [RAC1] group activates wasf1.
- 124008017 [PCDHGC] indirectly activates axin2 group.
- axin2 group activates the complex of 124008362 [GSK3B] group + apc2 group + 123993210 [CSNK1A]/124011363 [CSNK1A].
- 124008017 [PCDHGC] inhibits ctnnb1.
- ppp1r1b/124015440 [PPP1R1B]/124047744 [PPP1R1B] inhibits ppp1cab group (ppp1cab, 123990935 [PPP1C], 123995345 [PPP1C], 123999459 [PPP1C], 124008535 [PPP1C], 124013950 [PPP1C], 124015411 [PPP1C], 124034415 [PPP1C], 124036188 [PPP1C]).
- cdh2 group binds ctnnb1 and ctnnd1 group.
- cdh2 group activates erbb2 group (erbb2, 123991361 [EGFR], 124009655 [EGFR], 124039606 [EGFR], 124041721 [EGFR]), fgfr1b group (fgfr1b, fgfr1a, 124034343 [FGFR1], 124049109 [FGFR1]), 124003963 [MET]/124033603 [MET], kdr/123993773 [FLT4]/124011396 [FLT4], igf1ra/124000795 [IGF1R] and pdgfra group (pdgfra, 123996500 [PDGFRA], 123993263 [PDGFRB], 124005726 [PDGFRB], 124011140 [PDGFRB]).
- ctnnd1 group activates 124005921 [ARHGAP35]/124009357 [ARHGAP35].
- ctnnb1 binds 123993760 [CTNNA] group.
- 123993760 [CTNNA] group binds 123997935 [AJUBA] group (123997935 [AJUBA], 124004988 [AJUBA], 124008092 [AJUBA], 124014080 [AJUBA], 124033592 [AJUBA], 124035574 [AJUBA]), 124018122 [ACTB_G1] group and 124001280 [FMN1] group (124001280 [FMN1], 124046429 [FMN1], 123990738 [AF6], 124002589 [LIMA1], 124031208 [LIMA1], 124032241 [LIMA1], 124046061 [LIMA1], 124031591 [TJP1], 124033821 [TJP1], 124035800 [TJP1], 124038487 [VCL], 124040419 [VCL], 123992912 [ACTN1_4], 124001322 [ACTN1_4], 124005271 [ACTN1_4], 124046995 [ACTN1_4], 124048039 [ACTN1_4]).
- 123993760 [CTNNA] group activates nf2b/nf2a.
- 123997935 [AJUBA] group indirectly activates the complex of 124003335 [TEAD] group (124003335 [TEAD], 124035759 [TEAD], 124037351 [TEAD], 124043992 [TEAD]) + yap1/124015724 [YAP1].
- 123997935 [AJUBA] group inhibits the complex of 123990690 [LATS1_2] group (123990690 [LATS1_2], 123995024 [LATS1_2], 124044097 [LATS1_2], 124046167 [LATS1_2]) + mob1a/124034290 [MOB1].
- The complex of 123990690 [LATS1_2] group + mob1a/124034290 [MOB1] inhibits the complex of 124003335 [TEAD] group + yap1/124015724 [YAP1] by phosphorylation.
- 124001280 [FMN1] group binds 124018122 [ACTB_G1] group.
- nf2b/nf2a activates the complex of sav1/124046781 [SAV1] + stk3/124013090 [STK3]/124030302 [STK3].
- The complex of sav1/124046781 [SAV1] + stk3/124013090 [STK3]/124030302 [STK3] activates 123990690 [LATS1_2] group by phosphorylation.
- pcdh7a group (pcdh7a, 123990581 [PCDHD1], 123993584 [PCDHD1], 123993689 [PCDHD1], 123993753 [PCDHD1], 124000473 [PCDHD1], 124007690 [PCDHD1], 124011326 [PCDHD1], 124011550 [PCDHD1], 124013910 [PCDHD1], 124022365 [PCDHD1], 124025635 [PCDHD1], 124027203 [PCDHD1]) inhibits ppp1cab group and ctnnb1.
- 124020918 [PCDH12_17_18]/124044474 [PCDH12_17_18] indirectly activates the complex of 124008362 [GSK3B] group + apc2 group + 123993210 [CSNK1A]/124011363 [CSNK1A].
- 124020918 [PCDH12_17_18]/124044474 [PCDH12_17_18] activates taok2b group (taok2b, 123992723 [TAO], 123999244 [TAO], 124000838 [TAO], 124004823 [TAO], 124007309 [TAO], 124015186 [TAO], 124034040 [TAO], 124036592 [TAO], 124037968 [TAO], 124048801 [TAO]).
- 124020918 [PCDH12_17_18]/124044474 [PCDH12_17_18] binds 124009488 [CDH2] group (cdh2, 124009488 [CDH2], 124019051 [CDH2], 124041781 [CDH2]).
- mapk12a group (mapk12a, mapk13, mapk14a, 123994513 [P38], 123994514 [P38], 124002932 [P38], 124013918 [P38], 124013993 [P38], 124031636 [P38], 124032327 [P38], zgc:171775, 124034927 [P38], 124046145 [P38]) activates the complex of 124009488 [CDH2] group + 124020918 [PCDH12_17_18]/124044474 [PCDH12_17_18] + taok2b group.
- erbb2 group indirectly activates rras group (rras, rras2, kras, 124035611 [RRAS2], 124037933 [RRAS2], 124007671 [MRAS], 124011373 [MRAS], 124042914 [MRAS], 124045331 [MRAS], 124048448 [MRAS], 124002027 [HRAS], 124035796 [HRAS], 124020877 [KRAS], 124035184 [KRAS]).
- rras group activates raf1a/124045679 [RAF1].
- raf1a/124045679 [RAF1] activates map2k1 group (map2k1, map2k2a, map2k2b, 124037445 [MAP2K1], 124037664 [MAP2K2]) by phosphorylation.
- map2k1 group activates 124000779 [ERK] group (124000779 [ERK], 124034739 [ERK], 124036684 [ERK], 124037950 [ERK]) by phosphorylation.
- 124020918 [PCDH12_17_18]/124044474 [PCDH12_17_18] binds the complex of wasf1 + 124044312 [ABI2] + 124002905 [C3ORF10] + 123996510 [CYFIP].
- The complex of wasf1 + 124044312 [ABI2] + 124002905 [C3ORF10] + 123996510 [CYFIP] activates arpc5la group.
- 124018122 [ACTB_G1] group indirectly activates 124009488 [CDH2] group and gabrb2a group (gabrb2a, gabrd, 123990235 [GABRR], 123994919 [GABRR], 124001940 [GABRR], 124006920 [GABRR], 124046280 [GABRR], 123994107 [GABRA], 123999954 [GABRA], 124007881 [GABRA], 124011035 [GABRA], 123995827 [GABRB], 124000155 [GABRB], 124022460 [GABRD], 123997395 [GABRG], 124019374 [GABRG], 124007242 [GABRQ]).
- 124020918 [PCDH12_17_18]/124044474 [PCDH12_17_18] binds gabrb2a group.
- 124003929 [PKP1]/124031604 [PKP1] inhibits the complex of ywhag2 group (ywhag2, ywhag1, ywhah, 123990608 [YWHAB_Q_Z], 123994871 [YWHAB_Q_Z], 124001369 [YWHAB_Q_Z], 124003263 [YWHAB_Q_Z], 124008166 [YWHAB_Q_Z], 124022322 [YWHAB_Q_Z], 124026228 [YWHAB_Q_Z], 124031666 [YWHAB_Q_Z], 124045643 [YWHAB_Q_Z], 124046306 [YWHAB_Q_Z], 123992982 [YWHAE], 123998749 [YWHAE], 124005576 [YWHAE], 124012747 [YWHAE], 124000591 [YWHAG_H], 124005799 [YWHAG_H], 124007390 [YWHAG_H]) + yap1/124015724 [YAP1].
- pkp2 indirectly activates yap1/124015724 [YAP1].
- shoc2 activates rras group.
- 124048539 [CDH23] binds 124037286 [USH1G].
- 124037286 [USH1G] binds myo1f group (myo1f, myo1hb, 123992976 [MYO1], 123999175 [MYO1], 124006406 [MYO1], 124009360 [MYO1], 124012278 [MYO1], 124028259 [MYO1], 124033748 [MYO1], 124034565 [MYO1], 124035150 [MYO1], 124035730 [MYO1], 124037723 [MYO1], 124039879 [MYO1], 124043316 [MYO1], 124044007 [MYO1], 124047485 [MYO1], 124048254 [MYO1], 123992826 [MYO7A], 124012624 [MYO7A]).
- wnt1 group activates fzd8a group.
- fzd8a group indirectly activates ctnnb1.
- ctnnb1 activates the complex of tcf7l2 group + crebbpa group.
- 123996477 [DSG2] binds the complex of pkp2/124003929 [PKP1]/124031604 [PKP1] + 123996711 [DSP] group (123996711 [DSP], 124009400 [DSP], 124038699 [DSP], 124041776 [DSP]).
- 123996477 [DSG2] indirectly activates 123990724 [GJA1]/123995063 [GJA1] and scn3b group (scn3b, scn1ba, scn2b, scn5lab, 124004747 [SCN3B], si:ch211-225p5.8, 124012928 [SCN1B], 124013376 [SCN1B], 124020662 [SCN1B], 124043710 [SCN1B], 124006245 [SCN2B], 124009317 [SCN5A]).
- The complex of pkp2/124003929 [PKP1]/124031604 [PKP1] + 123996711 [DSP] group binds krt18b group (krt18b, krt98, ngs, vim, vimr2, 123999457 [KRT1], 123999534 [KRT1], 124000189 [KRT1], 124000190 [KRT1], 124000333 [KRT1], 124003230 [KRT1], 124003233 [KRT1], 124004093 [KRT1], 124004095 [KRT1], 124004096 [KRT1], zgc:92380, 124015341 [KRT1], 124015701 [KRT1], 124015754 [KRT1], 124015880 [KRT1], 124016121 [KRT1], 124016293 [KRT1], 124016294 [KRT1], 124017154 [KRT1], 124017572 [KRT1], 124027214 [KRT1], 124032339 [KRT1], 124032340 [KRT1], 124034463 [KRT1], 124046149 [KRT1], si:ch211-243g18.2, 124002546 [KRT2], 124003380 [KRT2], 124004339 [KRT2], 124010442 [KRT2], 124027227 [KRT2], 124028314 [KRT2], 124032337 [KRT2], 124032338 [KRT2], 124045632 [KRT2], 124046146 [KRT2], 124046148 [KRT2], 124010862 [DES], 124032616 [DES], 124044297 [DES], 124042215 [VIM]).
- celsr3 group (celsr3, celsr2, celsr1a, 124046854 [CELSR3], 124031323 [CELSR2], 124013743 [CELSR1], 124037576 [CELSR1], 124039132 [CELSR1]) binds the complex of celsr3 group + 124008604 [VANGL]/124013747 [VANGL].
- 123992578 [FAT1_3] group (123992578 [FAT1_3], 124006375 [FAT1_3], 124010640 [FAT1_3], 124016877 [FAT1_3]) binds wasf1 group (wasf1, 124044312 [ABI2], 123996510 [CYFIP], 124002905 [C3ORF10]) and 123995137 [ENAH] group (123995137 [ENAH], 123992664 [VASP], 124000465 [VASP], 124005514 [VASP], 124013452 [VASP]).
- 124008604 [VANGL]/124013747 [VANGL] activates 124004266 [PRICKLE].
- wnt5b group (wnt5b, wnt5a, wnt11f2, 123994207 [WNT11], 123994527 [WNT11], 124000859 [WNT11]) activates the complex of celsr3 group + fzd8a group.
- The complex of celsr3 group + fzd8a group activates the complex of dvl2 group + ankrd6a/123990658 [ANKRD6]/123994922 [ANKRD6].
- The complex of dvl2 group + ankrd6a/123990658 [ANKRD6]/123994922 [ANKRD6] activates daam2 group (daam2, daam1a, 123990850 [DAAM], 124001481 [DAAM]).
- The complex of dvl2 group + ankrd6a/123990658 [ANKRD6]/123994922 [ANKRD6] indirectly activates 124020928 [RAC1] group.
- 124020928 [RAC1] group indirectly activates mapk10 group (mapk10, 123993247 [JNK], 124006790 [JNK], 124038076 [JNK], 124039986 [JNK], 124041473 [JNK], 124048207 [JNK], 124048657 [JNK]).

[Genes]
- 124003332: protein Wnt-2b-A-like [K00182]
- 124003958: protein Wnt-2-like [K00182]
- wnt2ba (124031586): wingless-type MMTV integration site family, member 2Ba isoform X1 [K00182]
- 124033649: protein Wnt-2 [K00182]
- 124009194: protein Wnt-3a-like [K00312]
- 124039213: proto-oncogene Wnt-3 [K00312]
- 124040891: protein Wnt-3a [K00312]
- 124048250: proto-oncogene Wnt-3-like isoform X1 [K00312]
- 123996348: protein Wnt-4-like isoform X1 [K00408]
- 124003452: protein Wnt-4a [K00408]
- 124005200: protein Wnt-4-like [K00408]
- 124020085: protein Wnt-4a-like [K00408]
- wnt5b (123994361): protein Wnt-5b [K00444]
- wnt5a (124045577): protein Wnt-5a [K00444]
- 124042034: protein Wnt-6-like [K00445]
- 124043804: protein Wnt-6-like [K00445]
- wnt7ba (123995675): protein Wnt-7b [K00572]
- 124014286: protein Wnt-7b-like [K00572]
- wnt7ab (124021327): LOW QUALITY PROTEIN: protein Wnt-7a [K00572]
- wnt7bb (124037640): protein Wnt-7b isoform X1 [K00572]
- 124038508: protein Wnt-7b-like isoform X1 [K00572]
- 124045673: protein Wnt-7a-like [K00572]
- 123994162: protein Wnt-8a-like [K00714]
- 123994163: protein Wnt-8a-like [K00714]
- 124037259: protein Wnt-8b [K00714]
- 124040722: protein Wnt-8b-like [K00714]
- 124000159: protein Wnt-9b-like [K01064]
- wnt9a (124010200): protein Wnt-9a [K01064]
- 124015035: protein Wnt-9b-like [K01064]
- 124016107: protein Wnt-9b-like [K01064]
- 124041738: protein Wnt-9a-like [K01064]
- 124016096: protein Wnt-10a [K01357]
- 124032273: protein Wnt-10b-like [K01357]
- 124043805: protein Wnt-10a-like [K01357]
- wnt10b (124045156): protein Wnt-10b [K01357]
- 123994207: protein Wnt-11-like [K01384]
- 123994527: protein Wnt-11-like [K01384]
- wnt11f2 (123998570): protein Wnt-11 [K01384]
- 124000859: protein Wnt-11-like [K01384]
- 123995807: protein Wnt-16-like [K01558]
- 124014327: protein Wnt-16-like [K01558]
- 123997885: adenomatous polyposis coli protein 2-like [K02085]
- apc2 (123998161): adenomatous polyposis coli protein 2 [K02085]
- 123999237: LOW QUALITY PROTEIN: adenomatous polyposis coli protein-like [K02085]
- 124048605: adenomatous polyposis coli protein-like [K02085]
- ctnnb1 (124019950): catenin beta-1 isoform X1 [K02105]
- 123999048: axin-1-like isoform X1 [K02157]
- 124015509: axin-1-like isoform X1 [K02157]
- 124018420: axin-1-like [K02157]
- 123996591: atrial natriuretic peptide-converting enzyme-like [K02235]
- 124000131: frizzled-2-like [K02235]
- 124016184: frizzled-2-like [K02235]
- 123990959: frizzled-3-like [K02329]
- 123995842: frizzled-3-like [K02329]
- 124002285: frizzled-3-like isoform X1 [K02329]
- 124046323: frizzled-3-like isoform X1 [K02329]
- 123994753: segment polarity protein dishevelled homolog DVL-2-like isoform X1 [K02353]
- 123994803: LOW QUALITY PROTEIN: segment polarity protein dishevelled homolog DVL-3-like [K02353]
- dvl2 (124008426): segment polarity protein dishevelled homolog DVL-2 [K02353]
- 124009757: segment polarity protein dishevelled homolog DVL-3-like [K02353]
- 124014234: segment polarity protein dishevelled homolog DVL-2-like [K02353]
- 124032088: segment polarity protein dishevelled homolog DVL-1-like isoform X1 [K02353]
- 124041993: segment polarity protein dishevelled homolog DVL-3-like isoform X1 [K02353]
- 124045909: segment polarity protein dishevelled homolog DVL-1-like isoform X1 [K02353]
- 123992551: frizzled-4-like [K02354]
- 124006474: frizzled-4-like [K02354]
- fzd8a (123990194): frizzled-8a [K02375]
- 124008424: frizzled-5-like [K02375]
- 124010234: frizzled-8-like [K02375]
- 124041917: frizzled-8-like [K02375]
- fzd5 (124048369): frizzled-5 [K02375]
- 123997964: frizzled-6-like [K02376]
- 124005711: frizzled-6-like [K02376]
- 123997942: frizzled-1-like [K02432]
- 124005987: frizzled-1-like [K02432]
- 124008527: frizzled-7-A-like [K02432]
- 124011354: frizzled-7-A-like [K02432]
- 124035089: frizzled-7-A-like [K02432]
- 124035183: frizzled-7-A-like [K02432]
- 124043435: frizzled-1-like [K02432]
- 123993319: nuclear factor NF-kappa-B p105 subunit-like [K02580]
- 124011515: nuclear factor NF-kappa-B p105 subunit-like [K02580]
- 123999056: lymphoid enhancer-binding factor 1-like isoform X1 [K02620]
- 124013670: lymphoid enhancer-binding factor 1-like isoform X1 [K02620]
- 124002027: GTPase HRas-like [K02833]
- 124035796: GTPase HRas [K02833]
- 123992888: frizzled-9-like [K02842]
- 123994672: frizzled-9-like [K02842]
- 123999930: frizzled-9 [K02842]
- 124005583: frizzled-9-like [K02842]
- 124034370: frizzled-10-like [K02842]
- 124036239: frizzled-10-B-like [K02842]
- 124008362: glycogen synthase kinase-3 beta-like isoform X1 [K03083; EC 2.7.11.26]
- 124010592: glycogen synthase kinase-3 beta-like isoform X1 [K03083; EC 2.7.11.26]
- 124044135: glycogen synthase kinase-3 beta isoform X1 [K03083; EC 2.7.11.26]
- 124045724: glycogen synthase kinase-3 beta-like isoform X1 [K03083; EC 2.7.11.26]
- 124032275: protein Wnt-1-like [K03209]
- wnt1 (124045157): protein Wnt-1 [K03209]
- 123991361: melanoma receptor tyrosine-protein kinase-like [K04361; EC 2.7.10.1]
- 124009655: epidermal growth factor receptor-like [K04361; EC 2.7.10.1]
- 124039606: LOW QUALITY PROTEIN: melanoma receptor tyrosine-protein kinase-like [K04361; EC 2.7.10.1]
- 124041721: epidermal growth factor receptor-like [K04361; EC 2.7.10.1]
- fgfr1b (124007249): fibroblast growth factor receptor 1b isoform X1 [K04362; EC 2.7.10.1]
- 124034343: fibroblast growth factor receptor 1-A-like isoform X1 [K04362; EC 2.7.10.1]
- fgfr1a (124036276): fibroblast growth factor receptor 1-A isoform X1 [K04362; EC 2.7.10.1]
- 124049109: fibroblast growth factor receptor 1-A-like [K04362; EC 2.7.10.1]
- 123996500: platelet-derived growth factor receptor alpha-like [K04363; EC 2.7.10.1]
- pdgfra (124037857): platelet-derived growth factor receptor alpha [K04363; EC 2.7.10.1]
- raf1a (124031697): raf-1 proto-oncogene, serine/threonine kinase a isoform X1 [K04366; EC 2.7.11.1]
- 124045679: RAF proto-oncogene serine/threonine-protein kinase-like [K04366; EC 2.7.11.1]
- map2k1 (124037367): LOW QUALITY PROTEIN: dual specificity mitogen-activated protein kinase kinase 1 [K04368; EC 2.7.12.2]
- 124037445: LOW QUALITY PROTEIN: dual specificity mitogen-activated protein kinase kinase 1-like [K04368; EC 2.7.12.2]
- map2k2a (123997082): dual specificity mitogen-activated protein kinase kinase 2a [K04369; EC 2.7.12.2]
- map2k2b (124009586): dual specificity mitogen-activated protein kinase kinase 2b [K04369; EC 2.7.12.2]
- 124037664: dual specificity mitogen-activated protein kinase kinase 2-like [K04369; EC 2.7.12.2]
- 124000779: mitogen-activated protein kinase 1-like [K04371; EC 2.7.11.24]
- 124034739: mitogen-activated protein kinase 1 [K04371; EC 2.7.11.24]
- 124036684: mitogen-activated protein kinase 1-like [K04371; EC 2.7.11.24]
- 124037950: mitogen-activated protein kinase 1-like [K04371; EC 2.7.11.24]
- axin2 (123999579): axin-2 [K04385]
- 124003295: axin-2-like [K04385]
- 124016207: axin-2-like isoform X1 [K04385]
- 124020928: ras-related C3 botulinum toxin substrate 1-like [K04392]
- 124039028: ras-related C3 botulinum toxin substrate 1 [K04392]
- 124040200: ras-related C3 botulinum toxin substrate 1 [K04392]
- 123998093: cell division control protein 42 homolog [K04393]
- 124002587: cell division control protein 42 homolog isoform X1 [K04393]
- 124005201: cell division control protein 42 homolog [K04393]
- 124012088: cell division control protein 42 homolog [K04393]
- cdc42 (124031350): cell division control protein 42 homolog isoform X1 [K04393]
- 124032027: cell division control protein 42 homolog isoform X1 [K04393]
- 124043562: cell division control protein 42 homolog [K04393]
- 124045901: cell division control protein 42 homolog isoform X1 [K04393]
- 124013090: serine/threonine-protein kinase 3-like isoform X1 [K04412]
- 124030302: LOW QUALITY PROTEIN: serine/threonine-protein kinase 3-like [K04412]
- stk3 (124043109): serine/threonine-protein kinase 3 isoform X1 [K04412]
- 123992723: serine/threonine-protein kinase TAO1 [K04429; EC 2.7.11.1]
- 123999244: serine/threonine-protein kinase TAO2-like isoform X1 [K04429; EC 2.7.11.1]
- 124000838: serine/threonine-protein kinase TAO3-like [K04429; EC 2.7.11.1]
- 124004823: serine/threonine-protein kinase TAO1-like [K04429; EC 2.7.11.1]
- 124007309: serine/threonine-protein kinase TAO1-like isoform X1 [K04429; EC 2.7.11.1]
- 124015186: serine/threonine-protein kinase TAO1-B-like isoform X1 [K04429; EC 2.7.11.1]
- 124034040: serine/threonine-protein kinase TAO3-like isoform X1 [K04429; EC 2.7.11.1]
- 124036592: serine/threonine-protein kinase TAO3-like isoform X1 [K04429; EC 2.7.11.1]
- 124037968: serine/threonine-protein kinase TAO2-like isoform X1 [K04429; EC 2.7.11.1]
- taok2b (124048519): LOW QUALITY PROTEIN: serine/threonine-protein kinase TAO2 [K04429; EC 2.7.11.1]
- 124048801: serine/threonine-protein kinase TAO3-like isoform X1 [K04429; EC 2.7.11.1]
- 123993247: mitogen-activated protein kinase 9-like isoform X1 [K04440; EC 2.7.11.24]
- mapk10 (123999662): mitogen-activated protein kinase 10 isoform X1 [K04440; EC 2.7.11.24]
- 124006790: mitogen-activated protein kinase 9-like [K04440; EC 2.7.11.24]
- 124038076: mitogen-activated protein kinase 8-like isoform X1 [K04440; EC 2.7.11.24]
- 124039986: mitogen-activated protein kinase 8-like isoform X1 [K04440; EC 2.7.11.24]
- 124041473: mitogen-activated protein kinase 8-like isoform X1 [K04440; EC 2.7.11.24]
- 124048207: mitogen-activated protein kinase 8 isoform X1 [K04440; EC 2.7.11.24]
- 124048657: mitogen-activated protein kinase 10 isoform X1 [K04440; EC 2.7.11.24]
- 123994513: mitogen-activated protein kinase 12-like [K04441; EC 2.7.11.24]
- 123994514: mitogen-activated protein kinase 11-like [K04441; EC 2.7.11.24]
- mapk12a (124002691): mitogen-activated protein kinase 12 isoform X1 [K04441; EC 2.7.11.24]
- 124002932: mitogen-activated protein kinase 14A-like isoform X1 [K04441; EC 2.7.11.24]
- 124013918: mitogen-activated protein kinase 11-like [K04441; EC 2.7.11.24]
- 124013993: mitogen-activated protein kinase 12-like isoform X1 [K04441; EC 2.7.11.24]
- 124031636: mitogen-activated protein kinase 14A-like [K04441; EC 2.7.11.24]
- mapk13 (124031849): mitogen-activated protein kinase 13 [K04441; EC 2.7.11.24]
- 124032327: mitogen-activated protein kinase 14A-like isoform X1 [K04441; EC 2.7.11.24]
- zgc:171775 (124032336): STKc_p38 domain-containing protein [K04441; EC 2.7.11.24]
- 124034927: mitogen-activated protein kinase 12-like [K04441; EC 2.7.11.24]
- mapk14a (124046141): mitogen-activated protein kinase 14A isoform X1 [K04441; EC 2.7.11.24]
- 124046145: mitogen-activated protein kinase 12-like isoform X1 [K04441; EC 2.7.11.24]
- 124039858: inhibitor of nuclear factor kappa-B kinase subunit alpha-like isoform X1 [K04467; EC 2.7.11.10]
- 124048289: inhibitor of nuclear factor kappa-B kinase subunit alpha-like [K04467; EC 2.7.11.10]
- 124048544: inhibitor of nuclear factor kappa-B kinase subunit alpha-like [K04467; EC 2.7.11.10]
- tcf7l1a (124006940): transcription factor 7-like 1-A isoform X1 [K04490]
- 124034311: transcription factor 7-like 1-B isoform X1 [K04490]
- 124036311: LOW QUALITY PROTEIN: transcription factor 7-like 1-B [K04490]
- 124049101: transcription factor 7-like 1-B isoform X1 [K04490]
- 124039973: transcription factor 7-like 2 isoform X1 [K04491]
- tcf7l2 (124048226): transcription factor 7-like 2 isoform X1 [K04491]
- 124001502: LOW QUALITY PROTEIN: lymphoid enhancer-binding factor 1-like [K04492]
